One subsystem of EMBL GEMs Ruegeria marina CGMCC 1 9108, a genome-scale metabolic model of Ruegeria marina CGMCC 1 9108: 6 reactions and 6 genes.
The model file names no subsystems; reactions are grouped by the subsystem or pathway that their identifiers have in BiGG, VMH, KEGG or MetaCyc, so a group may be only a fragment of its pathway.

1. 3  nucleotidase  3  AMP, EC 3.1.3.6
   H2O + 3'-AMP -> Adenosine + Phosphate  (cytosol)
   Genes: WP_093034737.1

2. 3  nucleotidase  3  UMP, EC 3.1.3.6
   H2O + 3'-UMP -> Phosphate + Uridine  (cytosol)
   Genes: WP_093034737.1

3. 3  nucleotidase  3  cMP, EC 3.1.3.6
   H2O + 3'-cmp -> Cytidine + Phosphate  (cytosol)
   Genes: WP_093034737.1

4. 3  nucleotidase  guanosine 3  phosphate, EC 3.1.3.6
   H2O + 3'-GMP -> Guanosine + Phosphate  (cytosol)
   Genes: WP_093034737.1

5. Phosphoribosylformylglycinamidine synthase, EC 6.3.5.3
   ATP + N2-Formyl-N1-(5-phospho-D-ribosyl)glycinamide + L-Glutamine + H2O -> ADP + 2-(Formamido)-N1-(5-phospho-D-ribosyl)acetamidine + L-Glutamate + 2 H+ + Phosphate  (cytosol)
   Genes: WP_093033162.1 and WP_093033199.1 and WP_093033204.1

6. Uricase, EC 1.7.3.3
   2 H2O + O2 + Urate -> Allantoin + CO2 + Hydrogen peroxide  (cytosol)
   Genes: WP_093031120.1 or WP_093031881.1

Genes: WP_093034737.1, WP_093033162.1, WP_093033199.1, WP_093033204.1, WP_093031120.1, WP_093031881.1

Subsystem: Nucleotides and nucleic acids